Organism: Mycobacterium shimoidei. Proteins placed by automatic annotation (unreviewed entries).

Sub-pathway: ppGpp from GTP
Step 1 of 2: GTP diphosphokinase (EC 2.7.6.5). Genes: MSP7336_03892 (A0A375Z380)
  GTP + ATP = guanosine 3'-diphosphate 5'-triphosphate + AMP [RHEA:22088]

Pathway: ppGpp biosynthesis (purine metabolism) in Mycobacterium shimoidei.
